Carbohydrates and related molecules in Castellaniella caeni NBRC 101664
Subsystem of EMBL GEMs Castellaniella caeni NBRC 101664, a genome-scale metabolic model of Castellaniella caeni NBRC 101664. It holds 4 reactions and 1 gene.
The model file names no subsystems; reactions are grouped by the subsystem or pathway that their identifiers have in BiGG, VMH, KEGG or MetaCyc, so a group may be only a fragment of its pathway.

reaction | equation | compartment | EC | gene rule | PMID
ALDD3: Aldehyde dehydrogenase  propanal  NAD | H2O + Nicotinamide adenine dinucleotide + Propanal → 2 H+ + Nicotinamide adenine dinucleotide - reduced + Propionate (n-C3:0) | cytosol | - | WP_066457975.1 | -
ALDD6: Aldehyde dehydrogenase  hexanal  NAD | H2O + Nicotinamide adenine dinucleotide + Hexanal → 2 H+ + Hexanoate (n-C6:0) + Nicotinamide adenine dinucleotide - reduced | cytosol | 1.2.1.3, 1.2.1.36, 1.2.1.48 | WP_066457975.1 | -
FORAMD | H2O + Formamide → Formate + Ammonium | cytosol | 3.5.1.49 | - | -
INSCR: Inositol catabolic reactions  lumped | ATP + 2-Inosose → ADP + Dihydroxyacetone phosphate + 2 H+ + Malonate semialdehyde | cytosol | - | - | -